# Arginine biosynthesis - Peribacillus simplex
KEGG pathway bsj00220
Organism: Peribacillus simplex (Prokaryotes > Bacteria > Bacilli > Peribacillus)
Derived from the reference map by orthology, which does not show that the pathway is active here.
Class: Metabolism > Amino acid metabolism

[Ornithine biosynthesis, glutamate => ornithine (module M00028, complete in this genome)]
1. L-Glutamate => N-Acetyl-L-glutamate. Acetyl-CoA + L-Glutamate <=> CoA + N-Acetyl-L-glutamate (R00259, EC 2.3.1.1). Catalysed by glutamate N-acetyltransferase / amino-acid N-acetyltransferase: UP17_05865; N-acetylglutamate synthase: UP17_17915.
2. N-Acetyl-L-glutamate => N-Acetyl-L-glutamate 5-phosphate. ATP + N-Acetyl-L-glutamate <=> ADP + N-Acetyl-L-glutamate 5-phosphate (R02649, EC 2.7.2.8). Catalysed by acetylglutamate kinase: UP17_05870.
3. N-Acetyl-L-glutamate 5-phosphate => N-Acetyl-L-glutamate 5-semialdehyde. N-Acetyl-L-glutamate 5-semialdehyde + Orthophosphate + NADP+ <=> N-Acetyl-L-glutamate 5-phosphate + NADPH + H+ (R03443, EC 1.2.1.38). Catalysed by N-acetyl-gamma-glutamyl-phosphate reductase: UP17_05860.
4. N-Acetyl-L-glutamate 5-semialdehyde => N-Acetylornithine. N-Acetylornithine + 2-Oxoglutarate <=> N-Acetyl-L-glutamate 5-semialdehyde + L-Glutamate (R02283, EC 2.6.1.11). Catalysed by acetylornithine/N-succinyldiaminopimelate aminotransferase: UP17_05875.
5. N-Acetylornithine => L-Ornithine. N-Acetylornithine + H2O <=> Acetate + L-Ornithine (R00669, EC 3.5.1.16). Catalysed by acetylornithine deacetylase: UP17_14275. Alternatively: N-Acetylornithine + L-Glutamate <=> L-Ornithine + N-Acetyl-L-glutamate (R02282, EC 2.3.1.35). Catalysed by glutamate N-acetyltransferase / amino-acid N-acetyltransferase: UP17_05865.

[Arginine biosynthesis, ornithine => arginine (module M00844, complete in this genome)]
1. Carbamoyl phosphate + L-Ornithine => L-Citrulline. Carbamoyl phosphate + L-Ornithine <=> Orthophosphate + L-Citrulline (R01398, EC 2.1.3.3). Catalysed by ornithine carbamoyltransferase: UP17_05890.
2. L-Citrulline + L-Aspartate => N-(L-Arginino)succinate. ATP + L-Citrulline + L-Aspartate <=> AMP + Diphosphate + N-(L-Arginino)succinate (R01954, EC 6.3.4.5). Catalysed by argininosuccinate synthase: UP17_18280.
3. N-(L-Arginino)succinate => L-Arginine + Fumarate. N-(L-Arginino)succinate <=> Fumarate + L-Arginine (R01086, EC 4.3.2.1). Catalysed by argininosuccinate lyase: UP17_18275, UP17_03400.

[Ornithine-ammonia cycle (module M00978, partly present)]
1. Ammonia => L-Glutamine. ATP + L-Glutamate + Ammonia <=> ADP + Orthophosphate + L-Glutamine (R00253, EC 6.3.1.2). Catalysed by glutamine synthetase: UP17_08390.
2. L-Glutamine => Carbamoyl phosphate. 2 ATP + L-Glutamine + HCO3- + H2O <=> 2 ADP + Orthophosphate + L-Glutamate + Carbamoyl phosphate (R00575, EC 6.3.5.5). Catalysed by carbamoyl-phosphate synthase large subunit: UP17_05885, UP17_07445; carbamoyl-phosphate synthase small subunit: UP17_05880, UP17_07440.
3. Carbamoyl phosphate => L-Citrulline. Reaction R01398 (UP17_05890), as in step 1 of module M00844.
4. L-Citrulline => N-(L-Arginino)succinate. Reaction R01954 (UP17_18280), as in step 2 of module M00844.
5. N-(L-Arginino)succinate => L-Arginine. Reaction R01086 (UP17_18275, UP17_03400), as in step 3 of module M00844.
6. L-Arginine => CO2 + Ammonia. Reaction R13308. No gene is listed for this step.

[Further reactions]
- N-Acetyl-L-citrulline => L-Citrulline. N-Acetyl-L-citrulline + H2O <=> Acetate + L-Citrulline (R09107, EC 3.5.1.16). Catalysed by acetylornithine deacetylase: UP17_14275.
- L-Arginine => L-Ornithine + Urea. L-Arginine + H2O <=> L-Ornithine + Urea (R00551, EC 3.5.3.1). Catalysed by arginase: UP17_00960, UP17_11665.
- L-Glutamate <=> Ammonia. L-Glutamate + NAD+ + H2O <=> 2-Oxoglutarate + Ammonia + NADH + H+ (R00243, EC 1.4.1.2). Catalysed by glutamate dehydrogenase: UP17_19105, UP17_14895, UP17_15540.
- L-Glutamate <=> Ammonia. L-Glutamate + NADP+ + H2O <=> 2-Oxoglutarate + Ammonia + NADPH + H+ (R00248, EC 1.4.1.4). Catalysed by glutamate dehydrogenase (NADP+): UP17_24790.
- L-Arginine <=> L-Citrulline. L-Arginine + H2O <=> L-Citrulline + Ammonia (R00552, EC 3.5.3.6). Catalysed by arginine deiminase: UP17_14870.
- L-Arginine <=> L-Citrulline. 2 L-Arginine + 3 Reduced flavodoxin + 4 Oxygen <=> 2 L-Citrulline + 2 Nitric oxide + 3 Oxidized flavodoxin + 4 H2O (R11711, EC 1.14.14.47). Catalysed by nitric-oxide synthase, bacterial: UP17_13510.
- L-Glutamine => Ammonia. L-Glutamine + H2O <=> L-Glutamate + Ammonia (R00256, EC 3.5.1.2, 6.3.5.5). Catalysed by glutaminase: UP17_09440, UP17_04445; carbamoyl-phosphate synthase large subunit: UP17_05885, UP17_07445; carbamoyl-phosphate synthase small subunit: UP17_05880, UP17_07440; phosphoribosylformylglycinamidine synthase subunit PurQ / glutaminase: UP17_01975.
- Urea => Ammonia + HCO3-. Urea + 2 H2O <=> HCO3- + 2 Ammonia (R13420, EC 3.5.1.5). Catalysed by urease subunit alpha: ureC (UP17_03340); urease subunit beta: UP17_03335; urease subunit gamma: UP17_03330.
- 2-Oxoglutarate => L-Glutamate. L-Aspartate + 2-Oxoglutarate <=> Oxaloacetate + L-Glutamate (R00355, EC 2.6.1.1). Catalysed by aspartate aminotransferase: UP17_15240.

[Modules complete in this genome]
- Ornithine biosynthesis, glutamate => ornithine (M00028)
- Arginine biosynthesis, ornithine => arginine (M00844)
